# Glyoxylate and dicarboxylate metabolism - Neobacillus novalis
KEGG pathway nnv00630
Organism: Neobacillus novalis (Prokaryotes > Bacteria > Bacilli > Neobacillus)
Derived from the reference map by orthology, which does not show that the pathway is active here.
Class: Metabolism > Carbohydrate metabolism

## Glyoxylate cycle (module M00012, complete in this genome)
Step 1: Acetyl-CoA + Oxaloacetate <=> Citrate. Citrate + CoA <=> Acetyl-CoA + H2O + Oxaloacetate (R00351, EC 2.3.3.1, 2.3.3.5). Catalysed by citrate synthase: QNH39_05375, citZ (QNH39_20280).
Step 2: Citrate <=> cis-Aconitate. Citrate <=> cis-Aconitate + H2O (R01325, EC 4.2.1.3). Catalysed by aconitate hydratase: acnA (QNH39_13535).
Step 3: cis-Aconitate <=> Isocitrate. Isocitrate <=> cis-Aconitate + H2O (R01900, EC 4.2.1.3). Catalysed by aconitate hydratase: acnA.
Step 4: Isocitrate => Glyoxylate. Isocitrate <=> Succinate + Glyoxylate (R00479, EC 4.1.3.1). Catalysed by isocitrate/methylisocitrate lyase: aceA (QNH39_02475).
Step 5: Acetyl-CoA + Glyoxylate <=> (S)-Malate. (S)-Malate + CoA <=> Acetyl-CoA + H2O + Glyoxylate (R00472, EC 2.3.3.9). Catalysed by malate synthase: aceB (QNH39_02470).
Step 6: (S)-Malate <=> Oxaloacetate. (S)-Malate + NAD+ <=> Oxaloacetate + NADH + H+ (R00342, EC 1.1.1.37). Catalysed by malate dehydrogenase: mdh (QNH39_20270).

## Propanoyl-CoA metabolism, propanoyl-CoA => succinyl-CoA (module M00741, partly present)
Step 1: Propanoyl-CoA => (S)-Methylmalonyl-CoA. ATP + Propanoyl-CoA + HCO3- <=> ADP + Orthophosphate + (S)-Methylmalonyl-CoA (R01859, EC 6.4.1.3). Catalysed by propionyl-CoA carboxylase beta subunit: QNH39_18050.
Step 2: (S)-Methylmalonyl-CoA => (R)-Methylmalonyl-CoA. (R)-Methylmalonyl-CoA <=> (S)-Methylmalonyl-CoA (R02765, EC 5.1.99.1). Catalysed by methylmalonyl-CoA/ethylmalonyl-CoA epimerase: mce (QNH39_18055).
Step 3: (R)-Methylmalonyl-CoA <=> Succinyl-CoA (R00833, EC 5.4.99.2). Catalysed by methylmalonyl-CoA mutase: scpA (QNH39_18100), QNH39_18105; methylmalonyl-CoA mutase, N-terminal domain: QNH39_14625, QNH39_14980; methylmalonyl-CoA mutase, C-terminal domain: QNH39_14620.

## Further reactions
Acetyl-CoA => Acetoacetyl-CoA. 2 Acetyl-CoA <=> CoA + Acetoacetyl-CoA (R00238, EC 2.3.1.9). Catalysed by acetyl-CoA C-acetyltransferase: QNH39_17915, QNH39_27165, QNH39_03310.
(2S)-Ethylmalonyl-CoA <=> (2R)-Ethylmalonyl-CoA (R09979, EC 5.1.99.1). Catalysed by methylmalonyl-CoA/ethylmalonyl-CoA epimerase: mce.
Glycolate + Oxygen <=> Glyoxylate + Hydrogen peroxide (R00475, EC 1.1.3.15). Catalysed by glycolate dehydrogenase FAD-linked subunit: glcD (QNH39_23670); glycolate dehydrogenase iron-sulfur subunit: QNH39_23675.
Hydrogen peroxide => Oxygen. 2 Hydrogen peroxide <=> Oxygen + 2 H2O (R00009, EC 1.11.1.6). Catalysed by catalase: katA (QNH39_11175), QNH39_03960.
Glycine => L-Serine. 5,10-Methylenetetrahydrofolate + Glycine + H2O <=> Tetrahydrofolate + L-Serine (R00945, EC 2.1.2.1). Catalysed by glycine hydroxymethyltransferase: glyA (QNH39_27010).
Hydroxypyruvate => D-Glycerate. D-Glycerate + NAD+ <=> Hydroxypyruvate + NADH + H+ (R01388, EC 1.1.1.26, 1.1.1.81). Catalysed by glyoxylate reductase: QNH39_22030; glyoxylate/hydroxypyruvate/2-ketogluconate reductase: QNH39_14075, QNH39_02885.
Hydroxypyruvate => D-Glycerate. D-Glycerate + NADP+ <=> Hydroxypyruvate + NADPH + H+ (R01392, EC 1.1.1.79, 1.1.1.81). Catalysed by glyoxylate/hydroxypyruvate/2-ketogluconate reductase: QNH39_14075, QNH39_02885.
Glycine => Ammonia. Glycine + Tetrahydrofolate + NAD+ <=> 5,10-Methylenetetrahydrofolate + Ammonia + CO2 + NADH + H+ (R01221, EC 1.4.1.27). Catalysed by glycine cleavage system P protein (glycine dehydrogenase) subunit 1: gcvPA (QNH39_18505); glycine cleavage system P protein (glycine dehydrogenase) subunit 2: gcvPB (QNH39_18500); dihydrolipoyl dehydrogenase: lpdA (QNH39_18125), lpdA (QNH39_08880); glycine cleavage system T protein (aminomethyltransferase): gcvT (QNH39_18510); glycine cleavage system H protein: gcvH (QNH39_22195).
Formate <=> CO2. Formate + NAD+ <=> H+ + CO2 + NADH (R00519, EC 1.17.1.9). Catalysed by formate dehydrogenase major subunit: fdnG (QNH39_27340); formate dehydrogenase iron-sulfur subunit: QNH39_27335; formate dehydrogenase subunit gamma: QNH39_27330.
Glycolate <=> Glyoxylate. Glycolate + NADP+ <=> Glyoxylate + NADPH + H+ (R00465, EC 1.1.1.79). Catalysed by glyoxylate/hydroxypyruvate/2-ketogluconate reductase: QNH39_14075, QNH39_02885.
Glycolate => Glyoxylate. Glycolate + Acceptor <=> Glyoxylate + Reduced acceptor (R00476, EC 1.1.99.14). Catalysed by glycolate dehydrogenase FAD-linked subunit: glcD; glycolate dehydrogenase iron-sulfur subunit: QNH39_23675.
Glycolate <=> Glyoxylate. Glycolate + NAD+ <=> Glyoxylate + NADH + H+ (R00717, EC 1.1.1.26). Catalysed by glyoxylate reductase: QNH39_22030.
L-Glutamate => L-Glutamine. ATP + L-Glutamate + Ammonia <=> ADP + Orthophosphate + L-Glutamine (R00253, EC 6.3.1.2). Catalysed by glutamine synthetase: glnA (QNH39_10200).
D-Glycerate <=> 2-Hydroxy-3-oxopropanoate. D-Glycerate + NAD+ <=> 2-Hydroxy-3-oxopropanoate + NADH + H+ (R01745, EC 1.1.1.60). Catalysed by 2-hydroxy-3-oxopropionate reductase: garR (QNH39_02865).
D-Glycerate <=> 2-Hydroxy-3-oxopropanoate. D-Glycerate + NADP+ <=> 2-Hydroxy-3-oxopropanoate + NADPH + H+ (R01747, EC 1.1.1.60). Catalysed by 2-hydroxy-3-oxopropionate reductase: garR.
D-Glycerate => 2-Phospho-D-glycerate. D-Glycerate + ATP <=> 2-Phospho-D-glycerate + ADP (R08572, EC 2.7.1.165). Catalysed by glycerate 2-kinase: QNH39_26275, QNH39_02855.
Acetate => Acetyl-CoA. ATP + Acetate + CoA <=> AMP + Diphosphate + Acetyl-CoA (R00235, EC 6.2.1.1). Catalysed by acetyl-CoA synthetase: QNH39_20450, acsA (QNH39_20510).
4-Hydroxy-2-oxoglutarate <=> Pyruvate + Glyoxylate (R00470, EC 4.1.3.42). Catalysed by 2-dehydro-3-deoxyphosphogluconate aldolase / (4S)-4-hydroxy-2-oxoglutarate aldolase: QNH39_12190, QNH39_20815.
N-Formylderivatives => Formate. L-Formylkynurenine + H2O <=> Formate + L-Kynurenine (R01959, EC 3.5.1.9). Catalysed by arylformamidase: kynB (QNH39_06100).

## Compounds on the reference map, across all species
Oxygen; CO2; Ammonia; Pyruvate; Acetyl-CoA; L-Glutamate; 2-Oxoglutarate; Hydrogen peroxide; Acetate; Oxaloacetate; Glycine; Succinate; Glyoxylate; Formate; L-Glutamine; L-Serine; Succinyl-CoA; Propanoyl-CoA; Glycerone phosphate; Butanoyl-CoA; (S)-Malate; Citrate; Glycolate; Hydroxypyruvate; 3-Phospho-D-glycerate; Oxalate; D-Glycerate; Glycolaldehyde; Isocitrate; Oxalyl-CoA; Acetoacetyl-CoA; cis-Aconitate; meso-Tartaric acid; 2-Phospho-D-glycerate; (S)-Methylmalonyl-CoA; Formyl-CoA; Crotonoyl-CoA; Pentanoyl-CoA; (R,R)-Tartaric acid; Dihydroxyfumarate; 2-Phosphoglycolate; 4-Hydroxy-2-oxoglutarate; 2-Hydroxy-3-oxopropanoate; D-Ribulose 1,5-bisphosphate; (R)-Methylmalonyl-CoA; Ethylene glycol; Mesaconate; 3-Ethylmalate; 3-Oxalomalate; 3-Propylmalate; Formyl phosphate; 2-Hydroxy-3-oxoadipate; 2-Hydroxy-3-oxosuccinate; trans-2,3-Epoxysuccinate; (R)-3-Hydroxybutanoyl-CoA; L-threo-3-Methylaspartate; L-Malyl-CoA; L-erythro-3-Methylmalyl-CoA; 2-Methylfumaryl-CoA; N-Formylderivatives; (2S)-Ethylmalonyl-CoA; (2S)-Methylsuccinyl-CoA; (2R)-Ethylmalonyl-CoA; D-Ribulose 1-phosphate

## Modules complete in this genome
Glyoxylate cycle (M00012)
Glycine cleavage system (M00621)

## Related pathways
Glycolysis / Gluconeogenesis; Citrate cycle (TCA cycle); Pentose phosphate pathway; Ascorbate and aldarate metabolism; Fatty acid degradation; Purine metabolism; Alanine, aspartate and glutamate metabolism; Glycine, serine and threonine metabolism; Pyruvate metabolism; Carbon fixation by Calvin cycle; Vitamin B6 metabolism; Nitrogen metabolism
